Organism: Marinobacter nauticus VT8. Proteins placed by automatic annotation (unreviewed entries).

Sub-pathway: 7,8-diaminononanoate from 8-amino-7-oxononanoate (SAM route)
Step 1 of 1: adenosylmethionine--8-amino-7-oxononanoate transaminase (EC 2.6.1.62). Genes: bioA (Maqu_3049, A1U554)
  (8S)-8-amino-7-oxononanoate + S-adenosyl-L-methionine = S-adenosyl-4-methylsulfanyl-2-oxobutanoate + (7R,8S)-7,8-diammoniononanoate [RHEA:16861]

Not placed at a step:
Member: malonyl-[acyl-carrier protein] O-methyltransferase (EC 2.1.1.197). Genes: bioC (Maqu_2754, A1U4B0)
  malonyl-[ACP] + S-adenosyl-L-methionine = malonyl-[ACP] methyl ester + S-adenosyl-L-homocysteine [RHEA:17105]

Pathway: biotin biosynthesis (cofactor biosynthesis) in Marinobacter nauticus VT8.
